Secondary metabolism > phenolics > flavonoid biosynthesis > isoflavonoids
Eragrostis curvula, MapMan bin assignment (PLAZA 5.0)

Identifier: 9.2.2.9
Parent bin: Secondary metabolism > phenolics > flavonoid biosynthesis
Child terms with annotated genes: Secondary metabolism > phenolics > flavonoid biosynthesis > isoflavonoids > isoflavone synthase (1)

Secondary metabolism > phenolics > flavonoid biosynthesis > isoflavonoids > isoflavone synthase (1):
EJB05_41559
